23S rRNA modification in Veillonella parvula DSM 2008

Genome GCF_000024945.1 (Negativicutes); 5 of 12 orthologous groups present.

- RlmH, 23S rRNA pseudoU1915 N3-methylase RlmH (COG1576; EC 2.1.1.177): VPAR_RS06360 (WP_012864613.1, 159 aa)
  pseudouridine(1915) in 23S rRNA + S-adenosyl-L-methionine = N(3)-methylpseudouridine(1915) in 23S rRNA + S-adenosyl-L-homocysteine + H(+)
- RlmN, 23S rRNA A2503 and tRNA A37 adenine C2-methylase RlmN (COG0820; EC 2.1.1.192): VPAR_RS04315 (WP_012864312.1, 348 aa)
  (1) adenosine(2503) in 23S rRNA + 2 reduced [2Fe-2S]-[ferredoxin] + 2 S-adenosyl-L-methionine = 2-methyladenosine(2503) in 23S rRNA + 5'-deoxyadenosine + L-methionine + 2 oxidized [2Fe-2S]-[ferredoxin] + S-adenosyl-L-homocysteine. (2) adenosine(37) in tRNA + 2 reduced [2Fe-2S]-[ferredoxin] + 2 S-adenosyl-L-methionine = 2-methyladenosine(37) in tRNA + 5'-deoxyadenosine + L-methionine + 2 oxidized [2Fe-2S]-[ferredoxin] + S-adenosyl-L-homocysteine
- RlhA, 23S rRNA C2501 and tRNA U34 5'-hydroxylation protein RlhA/YrrN/YrrO (COG0826): VPAR_RS05390 (WP_012864475.1, 807 aa), VPAR_RS05935 (WP_012864557.1, 414 aa)
- RluA, 23S rRNA- or tRNA-specific pseudouridine synthase RluA (COG0564; EC 5.4.99.28;EC 5.4.99.29): VPAR_RS05810 (WP_012864534.1, 324 aa), VPAR_RS06240 (WP_012864598.1, 305 aa), VPAR_RS08345 (WP_012864862.1, 372 aa), VPAR_RS08380 (WP_012864867.1, 288 aa)
  uridine(32) in tRNA = pseudouridine(32) in tRNA; uridine(746) in 23S rRNA = pseudouridine(746) in 23S rRNA
- MrnC, 23S rRNA maturation mini-RNase III (COG1939; EC 3.1.26.-): VPAR_RS05125 (WP_042466765.1, 158 aa)
Not found in this genome: RlmE (COG0293), RlmF (COG3129), RlmJ (COG2961), RlmK (COG1092), RlmL (COG0116), RlmM (COG2933), YhaM (COG3481)
